A KEGG organism pathway
Organism: Mucilaginibacter gossypii (Prokaryotes > Bacteria > Bacteroidota > Mucilaginibacter)
Derived from the reference map by orthology, which does not show that the pathway is active here.

[Genes]
* DIU38_027040: M15 family metallopeptidase [K08641; EC 3.4.13.22]
* DIU38_010880: D-alanine--D-alanine ligase [K01921; EC 6.3.2.4]
* DIU38_003495: bifunctional UDP-N-acetylmuramoyl-tripeptide:D-alanyl-D-alanine ligase/alanine racemase [K01798; EC 5.1.1.1, 6.3.2.10]
* murF (DIU38_028805): UDP-N-acetylmuramoyl-tripeptide--D-alanyl-D-alanine ligase [K01929; EC 6.3.2.10]
* DIU38_020630: phospho-N-acetylmuramoyl-pentapeptide-transferase [K01000; EC 2.7.8.13]
* murG (DIU38_020615): undecaprenyldiphospho-muramoylpentapeptide beta-N-acetylglucosaminyltransferase [K02563; EC 2.4.1.227]

The pathway described above: Vancomycin resistance - Mucilaginibacter gossypii
KEGG pathway mgos01502
Class: Human Diseases > Drug resistance: antimicrobial

Vancomycin (VCM) is a glycopeptide antibiotic agent that inhibits the synthesis of peptidolgycan in the production of bacterial cell walls. It is active in most Gram-positive bacteria and acts by binding to the D-Ala-D-Ala C-terminus of pentapeptide, thus blocking the addition of subunits to the peptidoglycan backbone. The resistance to VCM was first described among enterococci in the late 1980s in Europe. Subsequently, vancomycin-resistant enteococci (VRE) have been observed in many countries. The genes encoding resistance are carried on plasmids that can tranfer themselves from cell to cell and on tranponsons that can jump from plamids to the chromosome. Up to now, at least six resistance operon types are characterized, namely VanA, VanB, VanC, VanD, VanE and VanG. The VanA and VanB operons are detected on plasmids or in the chromosome, whereas the rest are found in the chromosome. In addition, Streptomyces, which is non-pathogenic, non-glycopeptide-producing actinomycete, also shows high-level resistance to VCM. In Streptomyces, novel genes (vanK and vanJ) are characterized with no counterparts found in the resistance clusters of pathogenic bacteria. The expression of vancomycin resistance pathway is induced by the VanS-VanR two component system, and D-Ala-D-Lac or D-Ala-D-Ser dipsipeptides are formed in place of D-Ala-D-Ala dipeptide. Thus, VCM cannot bind to pentadepsipeptide[D-Lac] or pentadepsipeptide[D-Ser]. The D-Ala-D-Lac variation shows high levels of resistance to VCM, especially in VanA type, wheras the D-Ala-D-Ser variation shows low levels of resistance. The modified pepidoglycan can interact with cross-linking enzymes (PBPs), thus cell wall is successfully formed.
